Gut microbiome atlas model msp_0932: Ascorbate and aldarate metabolism
Organism: unclassified Oscillospiraceae (metagenomic species pangenome msp_0932)
4 reactions.
The model file names no subsystems; reactions are grouped by the subsystem or pathway that their identifiers have in BiGG, VMH, KEGG or MetaCyc, so a group may be only a fragment of its pathway.

1. 5-Dehydro-4-deoxy-D-glucarate tartronate-semialdehyde-lyase (rxn01990), EC 4.1.2.20
   5-Dehydro-4-deoxy-D-glucarate ⇌ Pyruvate + Tartronate semialdehyde  (cytosol)

2. rxn02346, EC 4.1.2.20
   Pyruvate + Tartronate semialdehyde ⇌ 2-Dehydro-3-deoxy-D-glucarate  (cytosol)

3. rxn07486, EC 2.7.1.69
   L-Ascorbate + H+ + Protein N-pros-phosphohistidine → Protein histidine + L-Ascorbate 6-phosphate  (cytosol)

4. rxn07489, EC 3.1.3.-
   H2O + L-Galactose 1-phosphate → Phosphate + H+ + L-Galactose  (cytosol)